One subsystem of EMBL GEMs Bacillus campisalis SA2 6, a genome-scale metabolic model of Bacillus campisalis SA2 6: 3 reactions and 2 genes.
The model file names no subsystems; reactions are grouped by the subsystem or pathway that their identifiers have in BiGG, VMH, KEGG or MetaCyc, so a group may be only a fragment of its pathway.

- ATP + 2 H+ + 2-Dehydro-D-gluconate => ADP + 6-Phospho-2-dehydro-D-gluconate in the cytosol. Dehydrogluconokinase (EC 2.7.1.13), encoded by WP_046525000.1.
- Nicotinamide adenine dinucleotide phosphate - reduced + 6-Phospho-2-dehydro-D-gluconate <=> 6-Phospho-D-gluconate + 2 H+ + Nicotinamide adenine dinucleotide phosphate in the cytosol. Phosphogluconate 2 dehydrogenase (EC 1.1.1.43), encoded by WP_046523711.1.
- Flavin adenine dinucleotide oxidized [cytosol] + D-Gluconate [periplasm] <=> Flavin adenine dinucleotide reduced [cytosol] + 2-Dehydro-D-gluconate [periplasm]. GADktpp (EC 1.1.99.3), no gene assigned.

Genes: WP_046525000.1, WP_046523711.1

Subsystem: Glycolysis